Molybdopterin biosynthesis in Cronobacter sakazakii ATCC BAA-894

Class: Cofactor biosynthesis. Proteins placed by automatic annotation (unreviewed entries).

Member: molybdopterin synthase (EC 2.8.1.12). Genes: ESA_02559 (A7MJ06)
  2 [molybdopterin-synthase sulfur-carrier protein]-C-terminal-Gly-aminoethanethioate + cyclic pyranopterin phosphate + H2O = molybdopterin + 2 [molybdopterin-synthase sulfur-carrier protein]-C-terminal Gly-Gly + 2 H(+) [RHEA:26333]
Member: molybdopterin adenylyltransferase (EC 2.7.7.75). Genes: ESA_03329 (A7MIJ2)
  molybdopterin + ATP + H(+) = adenylyl-molybdopterin + diphosphate [RHEA:31331]
Member: molybdopterin molybdotransferase (EC 2.10.1.1). Genes: ESA_02509 (A7MF06)
  adenylyl-molybdopterin + molybdate = Mo-molybdopterin + AMP + H(+) [RHEA:35047]
Other members. Genes: ESA_02560 (A7MJ07), ESA_02562 (A7MJ09)
